Vitamin B6 metabolism - Bacterioplanes sanyensis
KEGG pathway bsan00750
Organism: Bacterioplanes sanyensis (Prokaryotes > Bacteria > other Gammaproteobacteria > Bacterioplanes)
Projected from a reference pathway through KEGG orthologs, so not all of it need apply to this organism.
Class: Metabolism > Metabolism of cofactors and vitamins

[Pyridoxal phosphate biosynthesis, erythrose-4P => pyridoxal-P (module M00124, complete in this genome)]
(1) D-Erythrose 4-phosphate <=> 4-Phospho-D-erythronate. D-Erythrose 4-phosphate + NAD+ + H2O <=> 4-Phospho-D-erythronate + NADH + H+ (R01825, EC 1.2.1.72). Catalysed by D-erythrose 4-phosphate dehydrogenase: gapA (CHH28_06950).
(2) 4-Phospho-D-erythronate <=> 2-Oxo-3-hydroxy-4-phosphobutanoate. 4-Phospho-D-erythronate + NAD+ <=> 2-Oxo-3-hydroxy-4-phosphobutanoate + NADH + H+ (R04210, EC 1.1.1.290). Catalysed by erythronate-4-phosphate dehydrogenase: CHH28_13215.
(3) 2-Oxo-3-hydroxy-4-phosphobutanoate <=> O-Phospho-4-hydroxy-L-threonine. O-Phospho-4-hydroxy-L-threonine + 2-Oxoglutarate <=> 2-Oxo-3-hydroxy-4-phosphobutanoate + L-Glutamate (R05085, EC 2.6.1.52). Catalysed by phosphoserine aminotransferase: CHH28_17670.
(4) O-Phospho-4-hydroxy-L-threonine => 2-Amino-3-oxo-4-phosphonooxybutyrate. O-Phospho-4-hydroxy-L-threonine + NAD+ <=> 2-Amino-3-oxo-4-phosphonooxybutyrate + NADH + H+ (R05681, EC 1.1.1.262). Catalysed by 4-hydroxythreonine-4-phosphate dehydrogenase: pdxA (CHH28_01340).
(5) 2-Amino-3-oxo-4-phosphonooxybutyrate => 3-Amino-2-oxopropyl phosphate. 2-Amino-3-oxo-4-phosphonooxybutyrate <=> 3-Amino-2-oxopropyl phosphate + CO2 (R07406, EC 1.1.1.262). Catalysed by 4-hydroxythreonine-4-phosphate dehydrogenase: pdxA.
(6) 3-Amino-2-oxopropyl phosphate => Pyridoxine phosphate. 3-Amino-2-oxopropyl phosphate + 1-Deoxy-D-xylulose 5-phosphate <=> Pyridoxine phosphate + Orthophosphate + 2 H2O (R05838, EC 2.6.99.2). Catalysed by pyridoxine 5-phosphate synthase: CHH28_11165.
(7) Pyridoxine phosphate => Pyridoxal phosphate. Pyridoxine phosphate + Oxygen <=> Hydrogen peroxide + Pyridoxal phosphate (R00278, EC 1.4.3.5). Catalysed by pyridoxamine 5'-phosphate oxidase: pdxH (CHH28_15145).

[Further reactions]
* O-Phospho-4-hydroxy-L-threonine => 4-Hydroxy-L-threonine. O-Phospho-4-hydroxy-L-threonine + H2O <=> 4-Hydroxy-L-threonine + Orthophosphate (R05086, EC 4.2.3.1). Catalysed by threonine synthase: CHH28_11660.
* Pyridoxine <=> Pyridoxal. Pyridoxine + Oxygen <=> Pyridoxal + Hydrogen peroxide (R01711, EC 1.4.3.5). Catalysed by pyridoxamine 5'-phosphate oxidase: pdxH.
* Pyridoxamine phosphate => Pyridoxal phosphate. Pyridoxamine phosphate + H2O + Oxygen <=> Pyridoxal phosphate + Ammonia + Hydrogen peroxide (R00277, EC 1.4.3.5). Catalysed by pyridoxamine 5'-phosphate oxidase: pdxH.
* Pyridoxamine <=> Pyridoxal. Pyridoxamine + H2O + Oxygen <=> Pyridoxal + Ammonia + Hydrogen peroxide (R01710, EC 1.4.3.5). Catalysed by pyridoxamine 5'-phosphate oxidase: pdxH.

[Modules complete in this genome]
* Pyridoxal phosphate biosynthesis, erythrose-4P => pyridoxal-P (M00124)
